Regulon: Sp_181430_ukog targets
Species: Spinacia oleracea
Database: PlantRegMap
Method: promoter scan with the factor's binding motif, no further support

Genes with the motif in their promoter (388):
Sp_001410_dizn, Sp_001981z73, Sp_002040_oxuo, Sp_002071z77, Sp_003800_wscm, Sp_005351z290, Sp_005351z291, Sp_005351z292, Sp_005351z334, Sp_005351z337, Sp_005351z340, Sp_005360_psus, Sp_005770_rzac, Sp_006270_wpat, Sp_006280_amdk, Sp_007040_uwnz, Sp_007390_jexa, Sp_007410_gtik, Sp_008501z479, Sp_009110_kftj, Sp_009841z511, Sp_010360_pdiy, Sp_010700_yous, Sp_012580_kgdm, Sp_016160_dowr,
Sp_018840_ayqz, Sp_021860_ipha, Sp_023161z914, Sp_024300_xeyy, Sp_025211z977, Sp_027650_cnuk, Sp_027750_htmz, Sp_028390_nxzn, Sp_028480_oaxd, Sp_029180_czto, Sp_032320_oiac, Sp_033451z1203, Sp_033560_dmhy, Sp_034161z1301, Sp_036160_hpnn, Sp_036410_axmw, Sp_038700_ugto, Sp_039260_ugqa, Sp_039720_wfph, Sp_041880_wyef, Sp_042840_nuep, Sp_044870_omff, Sp_045280_zpgr, Sp_048880_mgwx, Sp_049220_eauh,
Sp_050800_dhra, Sp_051390_kkps, Sp_051600_gdac, Sp_051640_scnz, Sp_052611z1910, Sp_053860_hkwo, Sp_056700_tycm, Sp_057110_asyi, Sp_057830_znmu, Sp_058610_rzdf, Sp_060960_qsgy, Sp_062431z2220, Sp_062460_pafu, Sp_062720_ongm, Sp_064450_mwcq, Sp_064480_hkrp, Sp_065490_xzzo, Sp_066180_jjyq, Sp_066550_gaag, Sp_067220_xiyp, Sp_069090_remh, Sp_071750_kajz, Sp_072230_dtom, Sp_074190_qkik, Sp_075240_tnxn,
Sp_075261z2628, Sp_075690_pygn, Sp_076780_ijsy, Sp_077380_dhrx, Sp_078050_wktc, Sp_078690_qrtz, Sp_081340_gimh, Sp_081700_neck, Sp_082160_syma, Sp_083840_scqm, Sp_089630_hwtq, Sp_089870_shwi, Sp_090770_uyog, Sp_091830_ffrk, Sp_092260_chtu, Sp_093170_gpcm, Sp_093191z3329, Sp_093330_mzts, Sp_094840_irsr, Sp_095110_cwjw, Sp_095410_jdrt, Sp_095810_guwh, Sp_099510_rggz, Sp_099770_pdih, Sp_099820_tpyn,
Sp_100010_zwqd, Sp_100020_mkeu, Sp_100110_fhgz, Sp_100200_xhim, Sp_101160_mant, Sp_102080_qewa, Sp_103090_thri, Sp_104871z3796, Sp_105070_oxis, Sp_105550_aytx, Sp_107171z3890, Sp_107261z3941, Sp_107261z3952, Sp_107261z3953, Sp_107981z3978, Sp_107981z3988, Sp_109590_uamn, Sp_109930_qyzd, Sp_111021z4165, Sp_111021z4166, Sp_111290_sxpq, Sp_111800_fumr, Sp_112850_dqyx, Sp_113850_wxmz, Sp_114621z4354,
Sp_118030_udan, Sp_118410_yqag, Sp_119270_kfxo, Sp_119330_wqmx, Sp_120140_prha, Sp_120190_wezk, Sp_120700_aoao, Sp_120911z4599, Sp_121190_ouox, Sp_121590_jsnf, Sp_122350_gghu, Sp_123000_huqx, Sp_123530_fjgn, Sp_126740_wnai, Sp_127030_xuyf, Sp_127660_pgec, Sp_128150_hffd, Sp_128251z4875, Sp_129100_gwfn, Sp_129750_etzc, Sp_130450_ryod, Sp_131231z5000, Sp_131290_rjfh, Sp_134830_kpne, Sp_134910_oyqo,
Sp_135340_xigx, Sp_136540_cxet, Sp_138501z5298, Sp_141211z5443, Sp_141620_znxg, Sp_141851z5462, Sp_144531z5591, Sp_145210_imoj, Sp_145360_mtng, Sp_146930_nnyh, Sp_147171z5735, Sp_147410_iwms, Sp_147440_xyen, Sp_148940_zkrh, Sp_150380_hrfr, Sp_150830_pfzh, Sp_152240_traf, Sp_152570_trzn, Sp_152580_qpzj, Sp_152770_cpku, Sp_153621z6061, Sp_154380_osza, Sp_155070_xere, Sp_156101z6277, Sp_156240_zofa,
Sp_156600_mzed, Sp_157261z6329, Sp_157720_arou, Sp_158811z6497, Sp_160170_eueh, Sp_160601z6614, Sp_161500_sswc, Sp_163160_tqci, Sp_163811z6799, Sp_163811z6808, Sp_163811z6817, Sp_163811z6818, Sp_164201z6854, Sp_164291z6921, Sp_164301z6942, Sp_164301z6966, Sp_164301z6967, Sp_164310_xaok, Sp_164791z7037, Sp_164791z7038, Sp_164801z7098, Sp_166830_tofk, Sp_167161z7297, Sp_167520_ufma, Sp_170040_wkpp,
Sp_170900_yjou, Sp_171291z7525, Sp_171291z7526, Sp_171651z7616, Sp_171940_gqqc, Sp_172121z7693, Sp_172920_ctky, Sp_173510_edrr, Sp_174021z7835, Sp_174120_heon, Sp_174170_kykt, Sp_176480_uwxr, Sp_177680_iqhe, Sp_178200_ceim, Sp_178230_gaqz, Sp_178860_kdta, Sp_179411z8209, Sp_179521z8222, Sp_179670_eycg, Sp_180181z8297, Sp_180400_kctj, Sp_180990_kfon, Sp_183111z8572, Sp_183181z8662, Sp_183691z8718,
Sp_184001z8778, Sp_184001z8791, Sp_184700_pmpq, Sp_184801z8934, Sp_187160_ffxn, Sp_187750_xjon, Sp_187820_snmf, Sp_187961z9220, Sp_188791z9320, Sp_188890_zdjm, Sp_189721z9442, Sp_190571z9671, Sp_190571z9672, Sp_190830_pfcy, Sp_191270_ikxt, Sp_192441z9818, Sp_192441z9824, Sp_192441z9833, Sp_192461z9847, Sp_193290_ccea, Sp_193481z9981, Sp_193781z10025, Sp_193781z9996, Sp_194330_ufsq, Sp_194390_qnzo,
Sp_194500_kuwu, Sp_195380_yzom, Sp_195460_jgcs, Sp_195570_eajy, Sp_195631z10221, Sp_195631z10236, Sp_195641z10264, Sp_196130_wnha, Sp_197351z10468, Sp_197351z10469, Sp_197551z10549, Sp_198661z10683, Sp_199211z10766, Sp_199350_zhzc, Sp_199581z10838, Sp_199581z10878, Sp_199601z10915, Sp_199780_ehzg, Sp_199931z10956, Sp_200030_ihfg, Sp_200700_unky, Sp_201010_mwds, Sp_201421z11092, Sp_202321z11191, Sp_202461z11217,
Sp_202490_pyqz, Sp_202551z11227, Sp_202921z11342, Sp_202921z11383, Sp_202921z11433, Sp_203081z11487, Sp_204421z11736, Sp_204540_nhju, Sp_204541z11770, Sp_206010_smct, Sp_206600_crtf, Sp_206760_imqz, Sp_207060_rqef, Sp_207061z12135, Sp_207520_khcy, Sp_207640_jrfa, Sp_207821z12281, Sp_207821z12301, Sp_207821z12314, Sp_207821z12315, Sp_207821z12322, Sp_207821z12374, Sp_208031z12513, Sp_208031z12573, Sp_208041z12610,
Sp_208041z12611, Sp_208041z12670, Sp_208071z12741, Sp_208071z12756, Sp_208071z12836, Sp_208151z12972, Sp_208151z12973, Sp_208160_dmot, Sp_208201z13180, Sp_208211z13226, Sp_208211z13227, Sp_208211z13268, Sp_208211z13273, Sp_208211z13274, Sp_208211z13288, Sp_208211z13289, Sp_208231z13321, Sp_208231z13322, Sp_208231z13380, Sp_208241z13462, Sp_208241z13490, Sp_208241z13491, Sp_208271z13654, Sp_208351z13738, Sp_208351z13740,
Sp_208351z13742, Sp_208391z13825, Sp_208391z13889, Sp_208421z13903, Sp_208431z13926, Sp_208431z13927, Sp_208451z14015, Sp_208451z14058, Sp_208491z14200, Sp_208521z14225, Sp_208551z14288, Sp_208571z14314, Sp_208571z14315, Sp_208600_tend, Sp_208661z14641, Sp_208661z14654, Sp_208671z14702, Sp_208741z14831, Sp_208771z14864, Sp_208771z14886, Sp_208781z14943, Sp_208781z15007, Sp_208781z15052, Sp_208790_jjyx, Sp_208961z15502,
Sp_209021z15596, Sp_209031z15614, Sp_209071z15680, Sp_209131z15826, Sp_209171z15849, Sp_209211z15908, Sp_209261z16018, Sp_209261z16020, Sp_209261z16021, Sp_209261z16072, Sp_209361z16195, Sp_209361z16196, Sp_209591z16351, Sp_209631z16434, Sp_209751z16520, Sp_209831z16597, Sp_209831z16610, Sp_209841z16633, Sp_209930_ohoq, Sp_210001z16749, Sp_210001z16754, Sp_210021z16786, Sp_210211z16838, Sp_210331z16930, Sp_210531z17137,
Sp_210571z17162, Sp_210820_mmmn, Sp_210831z17290, Sp_211011z17364, Sp_211051z17374, Sp_211051z17375, Sp_211490_mhhr, Sp_212361z17940, Sp_213121z18098, Sp_213420_ekfp, Sp_214631z18418, Sp_215161z18483, Sp_216570_noah
